Organism: Tuber borchii. Proteins placed by automatic annotation (unreviewed entries).

Sub-pathway: L-serine from 3-phospho-D-glycerate
Step 1 of 3: phosphoglycerate dehydrogenase (EC 1.1.1.95). Genes: B9Z19DRAFT_1165750 (A0A2T6ZBW2)
  (2R)-3-phosphoglycerate + NAD(+) = 3-phosphooxypyruvate + NADH + H(+) [RHEA:12641]
Step 1 of 3: phosphoglycerate dehydrogenase (EC 1.1.1.95); 2-oxoglutarate reductase (EC 1.1.1.399). Genes: B9Z19DRAFT_1098857 (A0A2T7A5M9)
  (2R)-3-phosphoglycerate + NAD(+) = 3-phosphooxypyruvate + NADH + H(+) [RHEA:12641]
  (R)-2-hydroxyglutarate + NAD(+) = 2-oxoglutarate + NADH + H(+) [RHEA:49612]
Step 2 of 3: phosphoserine transaminase (EC 2.6.1.52). Genes: B9Z19DRAFT_987129 (A0A2T6ZPJ0)
  O-phospho-L-serine + 2-oxoglutarate = 3-phosphooxypyruvate + L-glutamate [RHEA:14329]

Not placed at a step:
Other members. Genes: B9Z19DRAFT_1087631 (A0A2T6ZMR5)

Pathway: L-serine biosynthesis (amino-acid biosynthesis) in Tuber borchii.
